Organism: Lactuca sativa
Source: MapMan bin assignment (PLAZA 5.0)

Molybdenum cofactor biosynthesis (8):
Lsat_1_v5_gn_4_46560, Lsat_1_v5_gn_8_13101, Lsat_1_v5_gn_7_111601, Lsat_1_v5_gn_5_3221, Lsat_1_v5_gn_1_56320, Lsat_1_v5_gn_5_88160, Lsat_1_v5_gn_2_37520, Lsat_1_v5_gn_5_88140

FMN/FAD biosynthesis (20):
Lsat_1_v5_gn_4_42240, Lsat_1_v5_gn_7_19661, Lsat_1_v5_gn_7_32541, Lsat_1_v5_gn_3_24661, Lsat_1_v5_gn_4_36200, Lsat_1_v5_gn_8_109000, Lsat_1_v5_gn_8_33340, Lsat_1_v5_gn_3_37280, Lsat_1_v5_gn_9_48761, Lsat_1_v5_gn_5_108740, Lsat_1_v5_gn_3_7240, Lsat_1_v5_gn_6_6461, Lsat_1_v5_gn_9_115140, Lsat_1_v5_gn_5_163580, Lsat_1_v5_gn_4_70021, Lsat_1_v5_gn_5_166481, Lsat_1_v5_gn_0_15460, Lsat_1_v5_gn_7_54281, Lsat_1_v5_gn_9_116761, Lsat_1_v5_gn_8_33320

Iron-sulfur cluster assembly machinery (50):
Lsat_1_v5_gn_0_32381, Lsat_1_v5_gn_0_8180, Lsat_1_v5_gn_1_112501, Lsat_1_v5_gn_1_128700, Lsat_1_v5_gn_1_13721, Lsat_1_v5_gn_2_104981, Lsat_1_v5_gn_2_129760, Lsat_1_v5_gn_2_66720, Lsat_1_v5_gn_2_76261, Lsat_1_v5_gn_2_81541, Lsat_1_v5_gn_3_16601, Lsat_1_v5_gn_3_21081, Lsat_1_v5_gn_3_30360, Lsat_1_v5_gn_3_3920, Lsat_1_v5_gn_3_41801, Lsat_1_v5_gn_3_62741, Lsat_1_v5_gn_3_7261, Lsat_1_v5_gn_3_76480, Lsat_1_v5_gn_4_66781, Lsat_1_v5_gn_4_75140, Lsat_1_v5_gn_4_79240, Lsat_1_v5_gn_4_91180, Lsat_1_v5_gn_4_97440, Lsat_1_v5_gn_5_110901, Lsat_1_v5_gn_5_164801,
Lsat_1_v5_gn_5_176940, Lsat_1_v5_gn_5_186520, Lsat_1_v5_gn_5_22101, Lsat_1_v5_gn_5_39360, Lsat_1_v5_gn_5_61500, Lsat_1_v5_gn_6_34681, Lsat_1_v5_gn_6_62021, Lsat_1_v5_gn_6_62041, Lsat_1_v5_gn_6_62060, Lsat_1_v5_gn_7_116481, Lsat_1_v5_gn_7_41421, Lsat_1_v5_gn_7_53861, Lsat_1_v5_gn_7_76401, Lsat_1_v5_gn_8_11321, Lsat_1_v5_gn_8_24141, Lsat_1_v5_gn_8_76661, Lsat_1_v5_gn_8_77061, Lsat_1_v5_gn_8_93401, Lsat_1_v5_gn_9_112480, Lsat_1_v5_gn_9_113681, Lsat_1_v5_gn_9_118621, Lsat_1_v5_gn_9_15441, Lsat_1_v5_gn_9_32960, Lsat_1_v5_gn_9_48000, Lsat_1_v5_gn_9_89180

Tetrapyrrol biosynthesis (29):
Lsat_1_v5_gn_9_7041, Lsat_1_v5_gn_8_141520, Lsat_1_v5_gn_5_110760, Lsat_1_v5_gn_7_45260, Lsat_1_v5_gn_9_114080, Lsat_1_v5_gn_8_119500, Lsat_1_v5_gn_2_36961, Lsat_1_v5_gn_4_91400, Lsat_1_v5_gn_5_48840, Lsat_1_v5_gn_3_113801, Lsat_1_v5_gn_8_58600, Lsat_1_v5_gn_2_125401, Lsat_1_v5_gn_1_20480, Lsat_1_v5_gn_1_32701, Lsat_1_v5_gn_6_106760, Lsat_1_v5_gn_6_113601, Lsat_1_v5_gn_7_112100, Lsat_1_v5_gn_4_46300, Lsat_1_v5_gn_7_73881, Lsat_1_v5_gn_4_124200, Lsat_1_v5_gn_8_99540, Lsat_1_v5_gn_4_88641, Lsat_1_v5_gn_5_39421, Lsat_1_v5_gn_1_25121, Lsat_1_v5_gn_5_13221,
Lsat_1_v5_gn_9_32780, Lsat_1_v5_gn_2_45600, Lsat_1_v5_gn_5_145360, Lsat_1_v5_gn_3_111240

Chlorophyll (35):
Lsat_1_v5_gn_1_120661, Lsat_1_v5_gn_9_30221, Lsat_1_v5_gn_5_24121, Lsat_1_v5_gn_4_131361, Lsat_1_v5_gn_7_105400, Lsat_1_v5_gn_2_78460, Lsat_1_v5_gn_5_176900, Lsat_1_v5_gn_4_50480, Lsat_1_v5_gn_5_6580, Lsat_1_v5_gn_8_66180, Lsat_1_v5_gn_9_29121, Lsat_1_v5_gn_3_4460, Lsat_1_v5_gn_8_101501, Lsat_1_v5_gn_1_64901, Lsat_1_v5_gn_6_61660, Lsat_1_v5_gn_8_66120, Lsat_1_v5_gn_3_41481, Lsat_1_v5_gn_1_8361, Lsat_1_v5_gn_4_108640, Lsat_1_v5_gn_6_97181, Lsat_1_v5_gn_2_111701, Lsat_1_v5_gn_4_108620, Lsat_1_v5_gn_4_84561, Lsat_1_v5_gn_3_24840, Lsat_1_v5_gn_1_100221,
Lsat_1_v5_gn_8_95280, Lsat_1_v5_gn_4_82121, Lsat_1_v5_gn_4_108700, Lsat_1_v5_gn_4_108780, Lsat_1_v5_gn_6_79560, Lsat_1_v5_gn_5_103641, Lsat_1_v5_gn_4_26300, Lsat_1_v5_gn_2_84140, Lsat_1_v5_gn_9_29020, Lsat_1_v5_gn_5_19701

Phylloquinone biosynthesis (10):
Lsat_1_v5_gn_8_154721, Lsat_1_v5_gn_9_100441, Lsat_1_v5_gn_8_154441, Lsat_1_v5_gn_7_43920, Lsat_1_v5_gn_7_27381, Lsat_1_v5_gn_7_43980, Lsat_1_v5_gn_7_44120, Lsat_1_v5_gn_5_108680, Lsat_1_v5_gn_4_21341, Lsat_1_v5_gn_3_22001

Lipoic acid biosynthesis (3):
Lsat_1_v5_gn_4_122901, Lsat_1_v5_gn_4_70261, Lsat_1_v5_gn_6_49801

Thiamine pyrophosphate biosynthesis (10):
Lsat_1_v5_gn_0_4721 Lsat_1_v5_gn_2_16740 Lsat_1_v5_gn_5_158421 Lsat_1_v5_gn_5_180420 Lsat_1_v5_gn_5_5940 Lsat_1_v5_gn_7_107941 Lsat_1_v5_gn_7_79100 Lsat_1_v5_gn_8_2520 Lsat_1_v5_gn_9_11541 Lsat_1_v5_gn_9_901

S-adenosyl methionine (SAM) cycle (8):
Lsat_1_v5_gn_6_117861, Lsat_1_v5_gn_2_107260, Lsat_1_v5_gn_6_24520, Lsat_1_v5_gn_1_70780, Lsat_1_v5_gn_6_71400, Lsat_1_v5_gn_2_47620, Lsat_1_v5_gn_1_51641, Lsat_1_v5_gn_6_59101

A biosynthesis (12):
Lsat_1_v5_gn_1_28461, Lsat_1_v5_gn_2_77221, Lsat_1_v5_gn_4_148240, Lsat_1_v5_gn_4_35260, Lsat_1_v5_gn_4_75160, Lsat_1_v5_gn_5_13160, Lsat_1_v5_gn_5_14761, Lsat_1_v5_gn_6_68860, Lsat_1_v5_gn_8_153841, Lsat_1_v5_gn_8_54720, Lsat_1_v5_gn_8_90101, Lsat_1_v5_gn_9_70200

Tetrahydrofolate (43):
Lsat_1_v5_gn_0_29701, Lsat_1_v5_gn_1_11380, Lsat_1_v5_gn_1_122420, Lsat_1_v5_gn_1_5280, Lsat_1_v5_gn_1_54820, Lsat_1_v5_gn_1_68420, Lsat_1_v5_gn_2_101421, Lsat_1_v5_gn_2_134221, Lsat_1_v5_gn_2_53921, Lsat_1_v5_gn_2_63561, Lsat_1_v5_gn_2_77700, Lsat_1_v5_gn_3_1181, Lsat_1_v5_gn_3_140581, Lsat_1_v5_gn_3_43481, Lsat_1_v5_gn_3_53701, Lsat_1_v5_gn_4_17281, Lsat_1_v5_gn_4_181581, Lsat_1_v5_gn_4_185241, Lsat_1_v5_gn_4_3501, Lsat_1_v5_gn_4_93741, Lsat_1_v5_gn_5_119401, Lsat_1_v5_gn_5_153480, Lsat_1_v5_gn_5_177621, Lsat_1_v5_gn_5_33400, Lsat_1_v5_gn_6_107601,
Lsat_1_v5_gn_6_34741, Lsat_1_v5_gn_6_98401, Lsat_1_v5_gn_7_102180, Lsat_1_v5_gn_7_103600, Lsat_1_v5_gn_7_3921, Lsat_1_v5_gn_7_43960, Lsat_1_v5_gn_7_5121, Lsat_1_v5_gn_7_52220, Lsat_1_v5_gn_8_116920, Lsat_1_v5_gn_8_14661, Lsat_1_v5_gn_8_19200, Lsat_1_v5_gn_8_37520, Lsat_1_v5_gn_9_100580, Lsat_1_v5_gn_9_108200, Lsat_1_v5_gn_9_17281, Lsat_1_v5_gn_9_31960, Lsat_1_v5_gn_9_51801, Lsat_1_v5_gn_9_63441

Biotin biosynthesis (5):
Lsat_1_v5_gn_3_63181, Lsat_1_v5_gn_5_9361, Lsat_1_v5_gn_2_52041, Lsat_1_v5_gn_8_107920, Lsat_1_v5_gn_7_54301

Pyridoxalphosphate biosynthesis (7):
Lsat_1_v5_gn_5_150381 Lsat_1_v5_gn_5_130361 Lsat_1_v5_gn_8_101401 Lsat_1_v5_gn_4_102220 Lsat_1_v5_gn_0_4201 Lsat_1_v5_gn_4_154720 Lsat_1_v5_gn_1_65480

Prenylquinone biosynthesis (15):
Lsat_1_v5_gn_2_43080, Lsat_1_v5_gn_3_461, Lsat_1_v5_gn_4_85240, Lsat_1_v5_gn_5_139800, Lsat_1_v5_gn_5_184960, Lsat_1_v5_gn_5_9201, Lsat_1_v5_gn_6_17921, Lsat_1_v5_gn_6_37600, Lsat_1_v5_gn_7_49040, Lsat_1_v5_gn_8_167141, Lsat_1_v5_gn_8_31981, Lsat_1_v5_gn_8_46460, Lsat_1_v5_gn_8_69561, Lsat_1_v5_gn_8_93841, Lsat_1_v5_gn_8_94501

NAD/NADP biosynthesis (16):
Lsat_1_v5_gn_2_30041 Lsat_1_v5_gn_4_137701 Lsat_1_v5_gn_2_19801 Lsat_1_v5_gn_9_89740 Lsat_1_v5_gn_1_77681 Lsat_1_v5_gn_2_84981 Lsat_1_v5_gn_4_133761 Lsat_1_v5_gn_9_100380 Lsat_1_v5_gn_2_70320 Lsat_1_v5_gn_9_115741 Lsat_1_v5_gn_3_70920 Lsat_1_v5_gn_3_54641 Lsat_1_v5_gn_8_80081 Lsat_1_v5_gn_6_83601 Lsat_1_v5_gn_3_89301 Lsat_1_v5_gn_4_79240

MapMan bin: Coenzyme metabolism
Identifier: 7
Child terms with annotated genes: Coenzyme metabolism > molybdenum cofactor biosynthesis (8); Coenzyme metabolism > FMN/FAD biosynthesis (20); Coenzyme metabolism > iron-sulfur cluster assembly machinery (50); Coenzyme metabolism > tetrapyrrol biosynthesis (29); Coenzyme metabolism > chlorophyll metabolism (35); Coenzyme metabolism > phylloquinone biosynthesis (10); Coenzyme metabolism > lipoic acid biosynthesis (3); Coenzyme metabolism > thiamine pyrophosphate biosynthesis (10); Coenzyme metabolism > S-adenosyl methionine (SAM) cycle (8); Coenzyme metabolism > coenzyme A biosynthesis (12); Coenzyme metabolism > tetrahydrofolate metabolism (43); Coenzyme metabolism > biotin biosynthesis (5); Coenzyme metabolism > pyridoxalphosphate biosynthesis (7); Coenzyme metabolism > prenylquinone biosynthesis (15); Coenzyme metabolism > NAD/NADP biosynthesis (16)
